DNA replication in Tripterygium wilfordii

Class: Genetic information processing. Proteins placed by automatic annotation (unreviewed entries).

Member: ribonucleoside-diphosphate reductase (EC 1.17.4.1). Genes: HS088_TW22G01380 (A0A7J7C0L4), HS088_TW02G00840 (A0A7J7DZW6)
  a 2'-deoxyribonucleoside 5'-diphosphate + [thioredoxin]-disulfide + H2O = a ribonucleoside 5'-diphosphate + [thioredoxin]-dithiol [RHEA:23252]
